Organism: Neisseria chenwenguii. Proteins placed by automatic annotation (unreviewed entries).

Sub-pathway: (R)-lactate from methylglyoxal
Step 1 of 2: lactoylglutathione lyase (EC 4.4.1.5). Genes: gloA (BG910_02795, A0A220S004)
  (R)-S-lactoylglutathione = methylglyoxal + glutathione [RHEA:19069]
Step 2 of 2: hydroxyacylglutathione hydrolase (EC 3.1.2.6). Genes: gloB (BG910_11420, A0A220S413)
  an S-(2-hydroxyacyl)glutathione + H2O = a 2-hydroxy carboxylate + glutathione + H(+) [RHEA:21864]

Pathway: methylglyoxal degradation (secondary metabolite metabolism) in Neisseria chenwenguii.
